Xylene degradation - Microbacterium oryzae
KEGG pathway moj00622
Organism: Microbacterium oryzae (Prokaryotes > Bacteria > Actinomycetota > Microbacterium)
Projected from a reference pathway through KEGG orthologs, so not all of it need apply to this organism.
Class: Metabolism > Xenobiotics biodegradation and metabolism

Reactions
- 4-Methylbenzyl alcohol => p-Tolualdehyde. 4-Methylbenzyl alcohol + NAD+ <=> p-Tolualdehyde + NADH + H+ (R05282, EC 1.1.1.90). Catalysed by aryl-alcohol dehydrogenase: D7D94_02730.
- 2-Methylbenzyl alcohol => 2-Methylbenzaldehyde. 2-Methylbenzyl alcohol + NAD+ <=> 2-Methylbenzaldehyde + NADH + H+ (R05348, EC 1.1.1.90). Catalysed by aryl-alcohol dehydrogenase: D7D94_02730.
- 3-Methylbenzyl alcohol => 3-Methylbenzaldehyde. 3-Methylbenzyl alcohol + NAD+ <=> 3-Methylbenzaldehyde + NADH + H+ (R05347, EC 1.1.1.90). Catalysed by aryl-alcohol dehydrogenase: D7D94_02730.
